# Vesicle trafficking > post-Golgi trafficking > vesicle tethering > Golgin-mediated tethering > golgin (GC3/GC4)

Organism: Sorghum bicolor
Source: MapMan bin assignment (PLAZA 5.0)

Genes assigned to this bin (1):
- LOC8073518 (golgin candidate 4)

Identifier: 22.3.4.10.5
Parent bin: Vesicle trafficking > post-Golgi trafficking > vesicle tethering > Golgin-mediated tethering
